One subsystem of AGORA2 Kocuria palustris CD07 3, a genome-scale metabolic model of Kocuria palustris CD07 3, version 2.01: 9 reactions and 5 genes.
Reactions are grouped by the subsystem they have in other AGORA2 strains.

reaction | equation | compartment | EC | gene rule | PMID
DUTP Diphosphatase | dUTP + H2O -> dUMP + H+ + Diphosphate | cytoplasm | 3.6.1.-, 3.6.1.23, 3.6.1.9 | Kocuria_palustris_CD07_3__.RAST.CDS.2336 | -
5-Nucleotidase (dUMP) | dUMP + H2O -> Deoxyuridine + phosphate | cytoplasm | 3.1.3.5, 3.1.3.89 | Kocuria_palustris_CD07_3__.RAST.CDS.56 or Kocuria_palustris_CD07_3__.RAST.CDS.55 | -
5-Nucleotidase (UMP) | H2O + UMP -> phosphate + Uridine | cytoplasm | 3.1.3.5 | Kocuria_palustris_CD07_3__.RAST.CDS.56 or Kocuria_palustris_CD07_3__.RAST.CDS.55 | -
5-Nucleotidase (dCMP) | dCMP + H2O -> Deoxycytidine + phosphate | cytoplasm | 3.1.3.5, 3.1.3.89 | Kocuria_palustris_CD07_3__.RAST.CDS.55 or Kocuria_palustris_CD07_3__.RAST.CDS.56 | -
Deoxycytidine Deaminase | Deoxycytidine + H2O + H+ -> Deoxyuridine + Ammonium | cytoplasm | 3.5.4.5 | Kocuria_palustris_CD07_3__.RAST.CDS.1113 | -
5-Nucleotidase (CMP) | CMP + H2O -> Cytidine + phosphate | cytoplasm | 3.1.3.5, 3.1.3.91 | Kocuria_palustris_CD07_3__.RAST.CDS.56 or Kocuria_palustris_CD07_3__.RAST.CDS.55 | -
Cytidine Deaminase | Cytidine + H2O + H+ -> Ammonium + Uridine | cytoplasm | 3.5.4.5 | Kocuria_palustris_CD07_3__.RAST.CDS.1113 | -
5-Nucleotidase (dTMP) | dTMP + H2O -> phosphate + Thymidine | cytoplasm | 3.1.3.35, 3.1.3.5, 3.1.3.89 | Kocuria_palustris_CD07_3__.RAST.CDS.56 or Kocuria_palustris_CD07_3__.RAST.CDS.55 | -
Thymidine Phosphorylase | phosphate + Thymidine <-> 2-Deoxy-D-ribose 1-phosphate + Thymine | cytoplasm | 2.4.2.2, 2.4.2.4 | Kocuria_palustris_CD07_3__.RAST.CDS.1112 | -

Subsystem: Pyrimidine catabolism